Carbohydrate-active enzymes of one genome, by CAZy family (locus or protein name [GenBank protein]).
Glycoside Hydrolases (GH) in 50 proteins; GlycosylTransferases (GT) in 20 proteins; Carbohydrate Esterases (CE) in 3 proteins; Auxiliary Activitys (AA) in 1 proteins; Carbohydrate-Binding Modules (CBM) in 10 proteins

GH1 (11): L2626_01715 [AKI41079.1]; L2626_01102 (BglH) [AKI40493.1]; L2626_01774 [AKI41134.1]; L2626_02963 (BglA) [AKI42206.1]; L2626_01662 [AKI41027.1]; L2626_01460 [AKI40838.1]; L2626_01287 [AKI40669.1]; L2626_02953 [AKI42196.1]; L2626_01732 [AKI41095.1]; L2626_01785 [AKI41145.1]; L2626_00018 [AKI39481.1]
GH3 (2): L2626_02972 (Bglx-2) [AKI42215.1]; L2626_01877 (Bglx-1) [AKI41218.1]
GH4 (2): L2626_01501 [AKI40876.1]; L2626_01516 [AKI40891.1]
GH13 (5): L2626_01164 (Trec-1) [AKI40550.1]; L2626_02925 [AKI42170.1]; L2626_00177 (Mall-1) [AKI39636.1]; L2626_00702 (Trec-2) [AKI40109.1]; L2626_03029 [AKI42272.1]
GH18 (1): L2626_02038 [AKI41372.1]
GH18+CBM5 (1): L2626_00102 (ChiA) [AKI39563.1]
GH23 (1): L2626_01310 [AKI40691.1]
GH31 (2): L2626_00175 [AKI39634.1]; L2626_00176 [AKI39635.1]
GH31+CBM35 (1): L2626_02582 [AKI41874.1]
GH31+CBM35+CBM35+CBM61 (1): L2626_02580 [AKI41872.1]
GH38 (5): L2626_02175 [AKI41504.1]; L2626_01633 [AKI40998.1]; L2626_01605 [AKI40971.1]; L2626_02924 [AKI42169.1]; L2626_02176 [AKI41505.1]
GH65 (2): L2626_03022 [AKI42265.1]; L2626_02290 [AKI41614.1]
GH73 (5): L2626_00938 (AuT) [AKI40334.1]; L2626_00810 [AKI40212.1]; L2626_02384 [AKI41698.1]; L2626_00811 [AKI40213.1]; L2626_02739 [AKI42021.1]
GH73+CBM50+CBM50+CBM50+CBM50 (1): L2626_02878 [AKI42126.1]
GH76 (1): L2626_01259 [AKI40641.1]
GH94 (1): L2626_01876 [AKI41217.1]
GH125 (2): L2626_01263 [AKI40645.1]; L2626_02174 [AKI41503.1]
GH126 (1): L2626_02072 [AKI41403.1]
GH130 (1): L2626_01162 [AKI40548.1]
GH140 (1): L2626_00979 [AKI40374.1]
GH170 (1): L2626_01866 [AKI41207.1]
GHnc (1): L2626_00737 [AKI40141.1]
GT2 (8): L2626_00923 [AKI40319.1]; L2626_01086 [AKI40478.1]; L2626_01508 [AKI40883.1]; L2626_00934 [AKI40330.1]; L2626_02688 [AKI41979.1]; L2626_01339 [AKI40720.1]; L2626_01543 [AKI40915.1]; L2626_00924 [AKI40320.1]
GT4 (2): L2626_02693 [AKI41984.1]; L2626_02692 (CpoA) [AKI41983.1]
GT26 (1): L2626_02658 (TagA) [AKI41949.1]
GT28 (1): L2626_02198 (MurG) [AKI41525.1]
GT51 (2): L2626_02410 [AKI41724.1]; L2626_02051 (Pbpα-2) [AKI41382.1]
GT108 (1): L2626_01163 [AKI40549.1]
GT119 (5): L2626_00943 [AKI40339.1]; L2626_02874 (FtsW) [AKI42123.1]; L2626_02562 [AKI41855.1]; L2626_02873 [AKI42122.1]; L2626_02563 [AKI41856.1]
CE4 (1): L2626_01619 (PgdA) [AKI40985.1]
CE9 (2): L2626_01061 (Nagα-1) [AKI40455.1]; L2626_02277 (Nagα-2) [AKI41601.1]
AA10+CBM5+CBM5 (1): L2626_02604 [AKI41895.1]
CBM34+GH13 (1): L2626_02295 [AKI41619.1]
CBM50 (1): L2626_01145 [AKI40532.1]
CBM50+CBM50 (2): L2626_02659 [AKI41950.1]; L2626_01452 (IaP) [AKI40830.1]

The entry described above is Listeria monocytogenes L2626.